EMBL GEMs Bacillus sporothermodurans B4102: Glycine and Serine Metabolism
Organism: Bacillus sporothermodurans B4102
10 reactions and 11 genes.
The model file names no subsystems; reactions are grouped by the subsystem or pathway that their identifiers have in BiGG, VMH, KEGG or MetaCyc, so a group may be only a fragment of its pathway.

1. Alanine glyoxylate aminotransferase  irreversible (AGTi), EC 2.6.1.44
   L-Alanine + Glyoxylate <-> Glycine + Pyruvate  (cytosol)
   Genes: WP_066233202.1

2. Glycine hydroxymethyltransferase, reversible (GHMT2r), EC 2.1.2.1
   L-Serine + 5,6,7,8-Tetrahydrofolate <-> Glycine + H2O + 5,10-Methylenetetrahydrofolate  (cytosol)
   Genes: glyA [WP_066231136_1]

3. Glycine C-acetyltransferase (GLYAT), EC 2.3.1.37
   Acetyl-CoA + Glycine <-> L-2-Amino-3-oxobutanoate + CoA  (cytosol)
   Genes: WP_066230516.1

4. Glycerate kinase (GLYCK2), EC 2.7.1.31
   ATP + (R)-Glycerate -> D-Glycerate 2-phosphate + ADP + H+  (cytosol)
   Genes: WP_066235241.1

5. Phosphoglycerate dehydrogenase (PGCD), EC 1.1.1.95
   3-Phospho-D-glycerate + NAD+ -> 3-Phosphohydroxypyruvate + H+ + NADH  (cytosol)
   Genes: WP_066226413.1

6. Phosphoserine transaminase (PSERT), EC 2.6.1.52
   3-Phosphohydroxypyruvate + L-Glutamate -> 2-Oxoglutarate + O-Phospho-L-serine  (cytosol)

7. Phosphoserine phosphatase (L-serine) (PSP_L), EC 3.1.3.3
   H2O + O-Phospho-L-serine -> Phosphate + L-Serine  (cytosol)
   Genes: B5V89_RS12215 [WP_066236200_1]

8. L-serine deaminase (SERD_L), EC 4.3.1.19
   L-Serine -> Ammonium + Pyruvate  (cytosol)
   Genes: sdaAB [WP_066230221_1] and sdaAA [WP_066230224_1]

9. Sarcosine oxidase (SARCOX), EC 1.5.3.1
   H2O + O2 + Sarcosine -> Formaldehyde + Glycine + Hydrogen peroxide  (cytosol)
   Genes: WP_066228082.1 or B5V89_RS06060 [WP_066228180_1]

10. D-serine deaminase (SERD_D), EC 4.3.1.18
   D-Serine -> Ammonium + Pyruvate  (cytosol)
   Genes: WP_066228375.1